TRNA-queuosine biosynthesis in Salipaludibacillus neizhouensis

Class: tRNA modification. Proteins placed by automatic annotation (unreviewed entries).

Member: preQ1 synthase (EC 1.7.1.13). Genes: queF (CR203_05260, A0A3A9KTG8)
  7-aminomethyl-7-carbaguanine + 2 NADP(+) = 7-cyano-7-carbaguanine + 2 NADPH + 3 H(+) [RHEA:13409]
Member: tRNA-guanosine(34) preQ1 transglycosylase (EC 2.4.2.29). Genes: tgt (CR203_00450, A0A3A9KAF1)
  7-aminomethyl-7-carbaguanine + guanosine(34) in tRNA = 7-aminomethyl-7-carbaguanosine(34) in tRNA + guanine [RHEA:24104]
Member: S-adenosylmethionine:tRNA ribosyltransferase-isomerase (EC 2.4.99.17). Genes: queA (CR203_00445, A0A3A9K7N9)
  7-aminomethyl-7-carbaguanosine(34) in tRNA + S-adenosyl-L-methionine = epoxyqueuosine(34) in tRNA + adenine + L-methionine + 2 H(+) [RHEA:32155]
Member: epoxyqueuosine reductase (EC 1.17.99.6). Genes: queG (CR203_19850, A0A3A9K2V9)
  epoxyqueuosine(34) in tRNA + AH2 = queuosine(34) in tRNA + A + H2O [RHEA:32159]
